# Protein biosynthesis > ribosome biogenesis > large ribosomal subunit (LSU) > LSU processome > 60S ribosomal subunit cytoplasmic maturation > maturation factor (Sdo1)

Organism: Hordeum vulgare
Source: MapMan bin assignment (PLAZA 5.0)

Genes assigned to this bin (1):
- Horvu_MOREX_2H01G609400

Identifier: 17.1.2.2.3.5
Parent bin: Protein biosynthesis > ribosome biogenesis > large ribosomal subunit (LSU) > LSU processome > 60S ribosomal subunit cytoplasmic maturation
